Subunit: TCEA1
Organism: Homo sapiens

Predicted complexes listed under this subunit:
- TCEA1, MCTS1 [hu.MAP]
- TCEA1, VRK1 [hu.MAP3]
- TCEA1, NFATC2IP [hu.MAP2]
- DENR, TCEA1, MCTS1 [hu.MAP]
- TCEA1, FKBP3, MCTS1 [hu.MAP]
- HGS, TCEA1, STAM, TGM7 [hu.MAP3]
- NARS1, TCEA1, FEN1, VRK1 [hu.MAP3]
- TCEA1, IDH2, AARS1, VRK1 [hu.MAP3]
- TCEA1, DLG1, NFATC2IP, DLG3 [hu.MAP2]
- TCEA1, BROX, NFATC2IP, DLG3 [hu.MAP2]
- KDM4B, TCEA1, PLCB3, ARHGAP18 [hu.MAP3]
- DENR, TCEA1, FKBP3, MCTS1, POFUT2 [hu.MAP]
- DENR, TCEA1, OTUB1, MCTS1, POFUT2 [hu.MAP]
- TCEA1, FKBP3, DNAJC17, MCTS1, POFUT2 [hu.MAP]
- KDM4B, TCEA1, PLCB3, ARHGAP18, PUS7 [hu.MAP3]
- TCEA1, NAA10, PLCB3, NAA16, RIOX2 [Havugimana2012]
- KDM4A, KDM4B, TCEA1, PLCB3, ARHGAP18, PUS7 [hu.MAP3]
- TCEA3, TCEA1, EIF5A, TCEA2, PTCRA, DUSP19, TMA7 [hu.MAP3]
- DENR, TCEA1, FKBP3, SYAP1, POLDIP3, MCTS1, POFUT2 [hu.MAP]
- TCEA1, CDC73, CTR9, DDX46, PAF1, LEO1 [Compleat, NetworkBlast]
- ATP6V1B2, TCEA1, CDC73, CTR9, PAF1, LEO1 [Compleat, NetworkBlast]
- DLD, DLAT, TCEA1, CDC73, CTR9, PAF1, LEO1 [Compleat, NetworkBlast]
- DLAT, PDHB, TCEA1, CDC73, CTR9, PAF1, LEO1 [Compleat, NetworkBlast]
- NARS1, TCEA1, FEN1, IDH2, AARS1, YARS1, PIN1, VRK1, RBM12 [hu.MAP3]
- TCEA1, PEX2, UBE2A, UBE2B, CDC73, CTR9, LEO1, RTF1, SKIC8 [CFinder, Compleat]
- NARS1, LETM1, CYB5R3, TCEA1, TSFM, RECQL, PIN1, CTNNBL1, VRK1, RBM12 [hu.MAP3]
- TCERG1, EIF1B, TCEA3, EIF3J, TCEA1, DNMT1, APEX1, FEN1, YARS1, EIF5, EIF5A, FKBP3, PLCB3, MESD, LASP1, TCEA2, PTCRA, DUSP19, PUS7, VRK1, CDV3, TMA7, SBDS [hu.MAP3]
- NARS1, SNX3, EIF1B, EIF3J, LETM1, CYP1A1, HMGN1, TCEA1, ACP1, DNMT1, GTF2E2, FEN1, TSFM, RECQL, HDGF, EIF5, HDLBP, FKBP3, MESD, LRRC47, CTNNBL1, VRK1, API5, FARSB, RBM12, TMA7, SBDS, TLN1 [hu.MAP3]